Organism: Mus musculus (translated from human by orthology)
Evidence: text mining, prediction, high-throughput screens or automatic expansion of pathway diagrams; not curated as such by hand

Text-mined or predicted regulation:
- Transcription factors without a cited paper, each regulates transcription of [this gene product]: Cebpa, Ctcf, Egr1, Foxa1, Foxp1, Prdm14, Znf263 [PAZAR, DoRothEA confidence D]; E2f6, Ep300, Max, Nfya, Nfyb, Usf1 [ENCODE-distal]; Ets1, Spi1 [ARACNe-GTEx, PAZAR, DoRothEA confidence D]; Fos [ENCODE-distal, PAZAR, DoRothEA confidence D]; Gtf2b [ENCODE-proximal]; Satb1 [ReMap, DoRothEA confidence D]

Target: Bst2
Identifier: Q8R2Q8
Protein name: Bone marrow stromal antigen 2